Borreliella burgdorferi MR614

Carbohydrate-active enzymes of this genome, by CAZy family (locus or protein name [GenBank protein]).
Taxonomy ID: 139
Lineage: cellular organisms; Bacteria; Pseudomonadati; Spirochaetota; Spirochaetia; Spirochaetales; Borreliaceae; Borreliella
Glycoside Hydrolases (GH) in 7 proteins; GlycosylTransferases (GT) in 7 proteins; Carbohydrate-Binding Modules (CBM) in 3 proteins

GH3 (1): ACTWK1_00417 (BglX) [CAP3191924.1]
GH23 (1): ACTWK1_00051 (MltE) [CAP3169961.1]
GH63 (1): ACTWK1_00168 (TreA) [CAP3177446.1]
GH170 (1): ACTWK1_01250 [CAP3228137.1]
GHnc (3): ACTWK1_00535 (RlpA) [CAP3199135.1]; ACTWK1_00509 (MltG) [CAP3197620.1]; ACTWK1_00320 [CAP3186747.1]
GT2 (1): ACTWK1_00365 (WcaA) [CAP3188820.1]
GT4 (1): ACTWK1_00244 (RfaB) [CAP3182073.1]
GT28 (1): ACTWK1_00567 (MurG) [CAP3200556.1]
GT51 (1): ACTWK1_00532 (MrcA) [CAP3198943.1]
GT119 (2): ACTWK1_00519 (RodA) [CAP3198164.1]; ACTWK1_00094 (FtsW) [CAP3172947.1]
GTnc (1): ACTWK1_00464 [CAP3195108.1]
CBM50 (1): ACTWK1_00562 (NlpD) [CAP3200363.1]
CBM50+CBM50 (1): ACTWK1_00054 (LysM) [CAP3170102.1]
CBM50+CBM50+CBM50+CBM50+CBM50 (1): ACTWK1_00423 (LysM) [CAP3192152.1]